# Cysteine and methionine metabolism - Pseudomonas maumuensis
KEGG pathway pmam00270
Organism: Pseudomonas maumuensis (Prokaryotes > Bacteria > other Gammaproteobacteria > Pseudomonas)
Genes are placed on KEGG's reference pathway by orthology. The organism may not use every step.
Class: Metabolism > Amino acid metabolism

Cysteine and methionine are sulfur-containing amino acids. Cysteine is synthesized from serine through different pathways in different organism groups. In bacteria and plants, cysteine is converted from serine (via acetylserine) by transfer of hydrogen sulfide. In animals, methionine-derived homocysteine is used as sulfur source and its condensation product with serine (cystathionine) is converted to cysteine. Cysteine is metabolized to pyruvate in multiple routes. Methionine is an essential amino acid, which animals cannot synthesize. In bacteria and plants, methionine is synthesized from aspartate. S-Adenosylmethionine (SAM), synthesized from methionine and ATP, is a methyl group donor in many important transfer reactions including DNA methylation for regulation of gene expression. SAM may also be used to regenerate methionine in the methionine salvage pathway.

[Cysteine biosynthesis, serine => cysteine (module M00021, complete in this genome)]
(1) L-Serine <=> O-Acetyl-L-serine. L-Serine + Acetyl-CoA <=> O-Acetyl-L-serine + CoA (R00586, EC 2.3.1.30). Catalysed by serine O-acetyltransferase: cysE (KSS90_04905), KSS90_24470.
(2) O-Acetyl-L-serine + Hydrogen sulfide => L-Cysteine. O-Acetyl-L-serine + Hydrogen sulfide <=> L-Cysteine + Acetate (R00897, EC 2.5.1.47). Catalysed by cysteine synthase: cysK (KSS90_06845).

[Methionine biosynthesis, aspartate => homoserine => methionine (module M00017, partly present)]
(1) L-Aspartate => 4-Phospho-L-aspartate. ATP + L-Aspartate <=> ADP + 4-Phospho-L-aspartate (R00480, EC 2.7.2.4). Catalysed by aspartate kinase: KSS90_07655.
(2) 4-Phospho-L-aspartate => L-Aspartate 4-semialdehyde. L-Aspartate 4-semialdehyde + Orthophosphate + NADP+ <=> 4-Phospho-L-aspartate + NADPH + H+ (R02291, EC 1.2.1.11). Catalysed by aspartate-semialdehyde dehydrogenase: asd (KSS90_18340).
(3) L-Aspartate 4-semialdehyde <=> L-Homoserine. L-Homoserine + NAD+ <=> L-Aspartate 4-semialdehyde + NADH + H+ (R01773, EC 1.1.1.3). Catalysed by homoserine dehydrogenase: KSS90_05890. Alternatively: L-Homoserine + NADP+ <=> L-Aspartate 4-semialdehyde + NADPH + H+ (R01775, EC 1.1.1.3). Catalysed by homoserine dehydrogenase: KSS90_05890.
(4) L-Homoserine <=> O-Succinyl-L-homoserine. Succinyl-CoA + L-Homoserine <=> CoA + O-Succinyl-L-homoserine (R01777, EC 2.3.1.46). Catalysed by homoserine O-acetyltransferase/O-succinyltransferase: KSS90_23865.
(5) O-Succinyl-L-homoserine => L-Cystathionine. Reaction R03260. No gene is listed for this step.
(6) From the product of step 3: L-Homoserine => O-Phospho-L-homoserine. Reaction R01771. No gene is listed for this step.
(7) O-Phospho-L-homoserine => L-Cystathionine. Reaction R13363. No gene is listed for this step.
(8) L-Cystathionine => L-Homocysteine. Reaction R01286. No gene is listed for this step.
(9) L-Homocysteine => L-Methionine. 5-Methyltetrahydrofolate + L-Homocysteine <=> Tetrahydrofolate + L-Methionine (R00946, EC 2.1.1.13). Catalysed by 5-methyltetrahydrofolate--homocysteine methyltransferase: metH (KSS90_14395). Alternatively: 5-Methyltetrahydropteroyltri-L-glutamate + L-Homocysteine <=> Tetrahydropteroyltri-L-glutamate + L-Methionine (R04405, EC 2.1.1.14). Catalysed by 5-methyltetrahydropteroyltriglutamate--homocysteine methyltransferase: KSS90_08930, metE (KSS90_21825).

[Methionine degradation (module M00035, partly present)]
(1) L-Methionine => S-Adenosyl-L-methionine. Orthophosphate + Diphosphate + S-Adenosyl-L-methionine <=> ATP + L-Methionine + H2O (R00177, EC 2.5.1.6). Catalysed by S-adenosylmethionine synthetase: metK (KSS90_23185).
(2) S-Adenosyl-L-methionine => S-Adenosyl-L-homocysteine. S-Adenosyl-L-methionine + DNA cytosine <=> S-Adenosyl-L-homocysteine + 5-Methylcytosine in DNA (R04858, EC 2.1.1.37). Catalysed by DNA (cytosine-5)-methyltransferase 1: KSS90_02945.
(3) S-Adenosyl-L-homocysteine => L-Homocysteine. S-Adenosyl-L-homocysteine + H2O <=> Adenosine + L-Homocysteine (R00192, EC 3.13.2.1). Catalysed by adenosylhomocysteinase: ahcY (KSS90_23230).
(4) L-Serine + L-Homocysteine => L-Cystathionine. Reaction R01290. No gene is listed for this step.

[Further reactions]
* 5'-Methylthioadenosine => S-Methyl-5-thio-D-ribose 1-phosphate. 5'-Methylthioadenosine + Orthophosphate <=> Adenine + S-Methyl-5-thio-D-ribose 1-phosphate (R01402, EC 2.4.2.28). Catalysed by purine-nucleoside/S-methyl-5'-thioadenosine phosphorylase / adenosine deaminase: pgeF (KSS90_21970).
* S-Methyl-5-thio-D-ribose 1-phosphate <=> S-Methyl-5-thio-D-ribulose 1-phosphate (R04420, EC 5.3.1.23). Catalysed by methylthioribose-1-phosphate isomerase: mtnA (KSS90_19170).
* 1,2-Dihydroxy-5-(methylthio)pent-1-en-3-one => 4-Methylthio-2-oxobutanoic acid. 1,2-Dihydroxy-5-(methylthio)pent-1-en-3-one + Oxygen <=> 4-Methylthio-2-oxobutanoic acid + Formate (R07364, EC 1.13.11.54). Catalysed by 1,2-dihydroxy-3-keto-5-methylthiopentene dioxygenase: KSS90_18950.
* 4-Methylthio-2-oxobutanoic acid => L-Methionine. 4-Methylthio-2-oxobutanoic acid + L-Glutamate <=> L-Methionine + 2-Oxoglutarate (R07396, EC 2.6.1.57). Catalysed by aromatic-amino-acid transaminase: KSS90_13685, KSS90_18445.
* L-Cystathionine <=> L-Cysteine. L-Cystathionine + H2O <=> L-Cysteine + Ammonia + 2-Oxobutanoate (R01001, EC 4.4.1.1). Catalysed by cystathionine gamma-lyase: KSS90_06685.
* L-Methionine => Methanethiol. L-Methionine + H2O <=> Methanethiol + Ammonia + 2-Oxobutanoate (R00654, EC 4.4.1.11). Catalysed by methionine-gamma-lyase: KSS90_21290.
* Methanethiol => L-Methionine. O-Acetyl-L-homoserine + Methanethiol <=> L-Methionine + Acetate (R00651, EC 2.5.1.49). Catalysed by O-acetylhomoserine (thiol)-lyase: KSS90_10970.
* 5'-Methylthioadenosine => 5'-S-Methyl-5'-thioinosine. 5'-Methylthioadenosine + H2O <=> 5'-S-Methyl-5'-thioinosine + Ammonia (R09660, EC 3.5.4.31). Catalysed by 5-methylthioadenosine/S-adenosylhomocysteine deaminase: KSS90_19175.
* 1,2-Dihydroxy-5-(methylthio)pent-1-en-3-one => 3-(Methylthio)propanoate. 1,2-Dihydroxy-5-(methylthio)pent-1-en-3-one + Oxygen <=> 3-(Methylthio)propanoate + Formate + CO (R07363, EC 1.13.11.53). Catalysed by 1,2-dihydroxy-3-keto-5-methylthiopentene dioxygenase: KSS90_18950.
* S-Inosyl-L-homocysteine => S-Adenosyl-L-homocysteine. S-Adenosyl-L-homocysteine + H2O <=> S-Inosyl-L-homocysteine + Ammonia (R00193, EC 3.5.4.28). Catalysed by 5-methylthioadenosine/S-adenosylhomocysteine deaminase: KSS90_19175.
* L-Homoserine => O-Acetyl-L-homoserine. Acetyl-CoA + L-Homoserine <=> CoA + O-Acetyl-L-homoserine (R01776, EC 2.3.1.31). Catalysed by homoserine O-acetyltransferase/O-succinyltransferase: KSS90_23865.
* O-Acetyl-L-homoserine => L-Homocysteine. O-Acetyl-L-homoserine + Hydrogen sulfide <=> L-Homocysteine + Acetate (R01287, EC 2.5.1.49). Catalysed by O-acetylhomoserine (thiol)-lyase: KSS90_10970.
* O-Acetyl-L-homoserine => L-Homocysteine. O-Acetyl-L-homoserine + Thiosulfate + Thioredoxin + H+ <=> L-Homocysteine + Sulfite + Thioredoxin disulfide + Acetate (R02026). Catalysed by O-acetylhomoserine (thiol)-lyase: KSS90_10970.
* 2-Oxobutanoate <=> (S)-2-Aminobutanoate. (S)-2-Aminobutanoate + 2-Oxoglutarate <=> 2-Oxobutanoate + L-Glutamate (R10991, EC 2.6.1.42). Catalysed by branched-chain amino acid aminotransferase: KSS90_14105.
* (S)-2-Aminobutanoate => gamma-L-Glutamyl-L-2-aminobutyrate. ATP + L-Glutamate + (S)-2-Aminobutanoate <=> ADP + Orthophosphate + gamma-L-Glutamyl-L-2-aminobutyrate (R10993, EC 6.3.2.2). Catalysed by glutamate---cysteine ligase: gshA (KSS90_24395).
* gamma-L-Glutamyl-L-2-aminobutyrate => Ophthalmate. ATP + gamma-L-Glutamyl-L-2-aminobutyrate + Glycine <=> ADP + Orthophosphate + Ophthalmate (R10994, EC 6.3.2.3). Catalysed by glutathione synthase: gshB (KSS90_23320).
* O-Succinyl-L-homoserine => L-Homocysteine. O-Succinyl-L-homoserine + Hydrogen sulfide <=> L-Homocysteine + Succinate (R01288, EC 2.5.1.-). Catalysed by O-succinylhomoserine sulfhydrylase: KSS90_18140.
* L-Cysteine <=> Pyruvate. L-Cysteine + H2O <=> Hydrogen sulfide + Pyruvate + Ammonia (R00782, EC 4.4.1.1). Catalysed by cystathionine gamma-lyase: KSS90_06685.
* 3-Sulfino-L-alanine => 3-Sulfinylpyruvate. 3-Sulfino-L-alanine + 2-Oxoglutarate <=> 3-Sulfinylpyruvate + L-Glutamate (R02619, EC 2.6.1.1). Catalysed by aspartate aminotransferase: KSS90_10075; aspartate aminotransferase: KSS90_07560.
* Mercaptopyruvate => Pyruvate. Mercaptopyruvate + Thioredoxin <=> Hydrogen sulfide + Pyruvate + Thioredoxin disulfide (R03105, EC 2.8.1.2). Catalysed by thiosulfate/3-mercaptopyruvate sulfurtransferase: rhdA (KSS90_22900), KSS90_23975.
* L-Cysteine <=> Mercaptopyruvate. L-Cysteine + 2-Oxoglutarate <=> Mercaptopyruvate + Glutamate (R00896, EC 2.6.1.1). Catalysed by aspartate aminotransferase: KSS90_10075; aspartate aminotransferase: KSS90_07560.
* L-Cysteate <=> 3-Sulfopyruvate. L-Cysteate + 2-Oxoglutarate <=> 3-Sulfopyruvate + L-Glutamate (R02433, EC 2.6.1.1). Catalysed by aspartate aminotransferase: KSS90_10075; aspartate aminotransferase: KSS90_07560.
* L-Cystine => Thiocysteine. L-Cystine + H2O <=> Pyruvate + Ammonia + Thiocysteine (R02408, EC 4.4.1.1). Catalysed by cystathionine gamma-lyase: KSS90_06685.
* L-Serine => Dehydroalanine. L-Serine <=> Dehydroalanine + H2O (R00590, EC 4.3.1.17). Catalysed by L-serine dehydratase: KSS90_13865, KSS90_01600, KSS90_05450; L-serine/L-threonine ammonia-lyase: KSS90_11085.
* O-Phospho-L-serine <=> 3-Phosphonooxypyruvate. O-Phospho-L-serine + 2-Oxoglutarate <=> 3-Phosphonooxypyruvate + L-Glutamate (R04173, EC 2.6.1.52). Catalysed by phosphoserine aminotransferase: serC (KSS90_19160).
* 3-Phosphonooxypyruvate <=> 3-Phospho-D-glycerate. 3-Phospho-D-glycerate + NAD+ <=> 3-Phosphonooxypyruvate + NADH + H+ (R01513, EC 1.1.1.95). Catalysed by D-3-phosphoglycerate dehydrogenase / 2-oxoglutarate reductase: serA (KSS90_01315).
* O-Phospho-L-serine => L-Cysteine. O-Phospho-L-serine + Hydrogen sulfide <=> L-Cysteine + Orthophosphate (R07274, EC 2.5.1.47). Catalysed by cysteine synthase: cysK.
* 1-Aminocyclopropane-1-carboxylate => 2-Oxobutanoate. 1-Aminocyclopropane-1-carboxylate + H2O <=> 2-Oxobutanoate + Ammonia (R00997, EC 3.5.99.7). Catalysed by 1-aminocyclopropane-1-carboxylate deaminase: KSS90_18090.
* O-Acetyl-L-serine => S-Sulfo-L-cysteine. O-Acetyl-L-serine + Thiosulfate <=> S-Sulfo-L-cysteine + Acetate (R03132, EC 2.5.1.144). Catalysed by S-sulfo-L-cysteine synthase (O-acetyl-L-serine-dependent): cysM (KSS90_19345).
* L-Methionine S-oxide => L-Methionine. L-Methionine + Thioredoxin disulfide + H2O <=> L-Methionine S-oxide + Thioredoxin (R02025, EC 1.8.4.14). Catalysed by L-methionine (R)-S-oxide reductase: KSS90_18705.

[Compounds on the reference map, across all species]
S-Adenosyl-L-methionine; S-Adenosyl-L-homocysteine; Pyruvate; L-Alanine; L-Aspartate; Glutathione; Sulfate; L-Serine; L-Methionine; Sulfite; L-Cysteine; 2-Oxobutanoate; L-Homocysteine; 5'-Methylthioadenosine; 3-Phospho-D-glycerate; L-Homoserine; Hydrogen sulfide; Methanethiol; L-Aspartate 4-semialdehyde; L-Cystine; L-Cysteate; 3-Sulfino-L-alanine; D-Cysteine; Mercaptopyruvate; O-Acetyl-L-serine; O-Phospho-L-serine; O-Acetyl-L-homoserine; O-Succinyl-L-homoserine; S-Adenosylmethioninamine; 4-Methylthio-2-oxobutanoic acid; 1-Aminocyclopropane-1-carboxylate; L-Homocystine; Thiocysteine; Dehydroalanine; L-Cystathionine; (S)-2-Aminobutanoate; L-Methionine S-oxide; 4-Phospho-L-aspartate; 5-Methylthio-D-ribose; N-Formylmethionine; 3-Phosphonooxypyruvate; S-Inosyl-L-homocysteine; S-Ribosyl-L-homocysteine; S-Methyl-5-thio-D-ribose 1-phosphate; S-Methyl-5-thio-D-ribulose 1-phosphate; Nicotianamine; Aminoacyl-L-methionine; S-Glutathionyl-L-cysteine; 3-Sulfinylpyruvate; 3-Sulfopyruvate; 3-Mercaptolactate; S-Sulfo-L-cysteine; Ethylene; 3-(Methylthio)propanoate; Sulfur dioxide; 1-Deoxy-D-xylulose 5-phosphate; HSO3-; (S)-3-Sulfolactate; (2R)-3-Sulfolactate; 1,2-Dihydroxy-5-(methylthio)pent-1-en-3-one; 2,3-Diketo-5-methylthiopentyl-1-phosphate; 2-Hydroxy-3-keto-5-methylthiopentenyl-1-phosphate; N-Acyl-L-homoserine lactone; 5'-S-Methyl-5'-thioinosine; gamma-L-Glutamyl-L-2-aminobutyrate; Ophthalmate; S-Methyl-1-thio-D-xylulose 5-phosphate

[Modules complete in this genome]
* Cysteine biosynthesis, serine => cysteine (M00021)

[Related pathways]
* Glycolysis / Gluconeogenesis; Alanine, aspartate and glutamate metabolism; Glycine, serine and threonine metabolism; Valine, leucine and isoleucine biosynthesis; Taurine and hypotaurine metabolism; Glutathione metabolism; Pyruvate metabolism; Propanoate metabolism; Pantothenate and CoA biosynthesis; Terpenoid backbone biosynthesis; Sulfur metabolism
